Organism: Acidipropionibacterium virtanenii. Proteins placed by automatic annotation (unreviewed entries).

Sub-pathway: L-homoserine from L-aspartate
Step 1 of 3: aspartate kinase (EC 2.7.2.4). Genes: ask (JS278_02681, A0A344UX19)
  L-aspartate + ATP = 4-phospho-L-aspartate + ADP [RHEA:23776]
Step 3 of 3: homoserine dehydrogenase (EC 1.1.1.3). Genes: hom (JS278_01509, A0A344UTS5)
  L-homoserine + NAD(+) = L-aspartate 4-semialdehyde + NADH + H(+) [RHEA:15757]
  L-homoserine + NADP(+) = L-aspartate 4-semialdehyde + NADPH + H(+) [RHEA:15761]

Sub-pathway: L-methionine from L-homocysteine (MetH route)
Step 1 of 1: methionine synthase (EC 2.1.1.13). Genes: metH (JS278_01654, A0A344UU70)
  (6S)-5-methyl-5,6,7,8-tetrahydrofolate + L-homocysteine = (6S)-5,6,7,8-tetrahydrofolate + L-methionine [RHEA:11172]

Sub-pathway: O-succinyl-L-homoserine from L-homoserine
Step 1 of 1: homoserine O-succinyltransferase (EC 2.3.1.46). Genes: metX (JS278_01715, A0A344UUD0)
  L-homoserine + succinyl-CoA = O-succinyl-L-homoserine + CoA [RHEA:22008]

Pathway: L-methionine biosynthesis via de novo pathway (amino-acid biosynthesis) in Acidipropionibacterium virtanenii.
